# Lipid metabolism > glycerolipid biosynthesis > phosphatidylethanolamine

Organism: Acer truncatum
Source: MapMan bin assignment (PLAZA 5.0)

Lipid metabolism > glycerolipid biosynthesis > phosphatidylethanolamine > CDP-ethanolamine pathway (6):
- Atru.chr11.1449
- Atru.chr11.1479
- Atru.chr12.2075
- Atru.chr13.2193
- Atru.chr7.1215
- Atru.chr8.24

Lipid metabolism > glycerolipid biosynthesis > phosphatidylethanolamine > extramitochondrial phosphatidylserine decarboxylation pathway (1):
Atru.chr6.881

Lipid metabolism > glycerolipid biosynthesis > phosphatidylethanolamine > mitochondrial phosphatidylserine decarboxylation pathway (12):
- Atru.BG.111.p
- Atru.BG.143.p
- Atru.BG.169.p
- Atru.BG.261.p
- Atru.BG.284.p
- Atru.BG.49.p
- Atru.chr13.2366
- Atru.chr3.2589
- Atru.chr3.2833
- Atru.chr4.263
- Atru.chr7.1922
- Atru.chr9.1290

Lipid metabolism > glycerolipid biosynthesis > phosphatidylethanolamine > lyso-phosphatidylethanolamine acyltransferase (LPEAT) (2):
Atru.chr13.530, Atru.chr5.372

Identifier: 5.2.4
Parent bin: Lipid metabolism > glycerolipid biosynthesis
Child terms with annotated genes: Lipid metabolism > glycerolipid biosynthesis > phosphatidylethanolamine > CDP-ethanolamine pathway (6); Lipid metabolism > glycerolipid biosynthesis > phosphatidylethanolamine > extramitochondrial phosphatidylserine decarboxylation pathway (1); Lipid metabolism > glycerolipid biosynthesis > phosphatidylethanolamine > mitochondrial phosphatidylserine decarboxylation pathway (12); Lipid metabolism > glycerolipid biosynthesis > phosphatidylethanolamine > lyso-phosphatidylethanolamine acyltransferase (LPEAT) (2)
